Organism: Nocardioides guangzhouensis. Proteins placed by automatic annotation (unreviewed entries).

Member: apolipoprotein N-acyltransferase (EC 2.3.1.269). Genes: lnt (EKO23_07505, A0A4Q4ZIB9)
  N-terminal S-1,2-diacyl-sn-glyceryl-L-cysteinyl-[lipoprotein] + a glycerophospholipid = N-acyl-S-1,2-diacyl-sn-glyceryl-L-cysteinyl-[lipoprotein] + a 2-acyl-sn-glycero-3-phospholipid + H(+) [RHEA:48228]

Pathway: lipoprotein biosynthesis (N-acyl transfer) (protein modification) in Nocardioides guangzhouensis.
